MapMan bin: Carbohydrate metabolism > oligosaccharide metabolism > galactinol-sucrose galactosyltransferase
Species: Daucus carota
Database: MapMan bin assignment (PLAZA 5.0)
Identifier: 3.4.5
Parent bin: Carbohydrate metabolism > oligosaccharide metabolism

Genes assigned to this bin (3):
- DCAR_020886
- DCAR_020888
- DCAR_013769
